Organism: Salinimicrobium catena. Proteins placed by automatic annotation (unreviewed entries).

Sub-pathway: CoA from (R)-pantothenate
Step 1 of 5: pantothenate kinase (EC 2.7.1.33). Genes: coaX (SAMN04488034_101894, A0A1H5JZ23)
  (R)-pantothenate + ATP = (R)-4'-phosphopantothenate + ADP + H(+) [RHEA:16373]
Step 3 of 5: phosphopantothenoylcysteine decarboxylase (EC 4.1.1.36); phosphopantothenate--cysteine ligase (CTP) (EC 6.3.2.5). Genes: coaBC (SAMN04488034_10285, A0A1H5L0N3)
  N-[(R)-4-phosphopantothenoyl]-L-cysteine + H(+) = (R)-4'-phosphopantetheine + CO2 [RHEA:16793]
  (R)-4'-phosphopantothenate + L-cysteine + CTP = N-[(R)-4-phosphopantothenoyl]-L-cysteine + CMP + diphosphate + H(+) [RHEA:19397]
Step 4 of 5: pantetheine-phosphate adenylyltransferase (EC 2.7.7.3). Genes: coaD (SAMN04488034_10514, A0A1H5NN37)
  (R)-4'-phosphopantetheine + ATP + H(+) = 3'-dephospho-CoA + diphosphate [RHEA:19801]
Step 5 of 5: dephospho-CoA kinase (EC 2.7.1.24). Genes: coaE (SAMN04488034_10291, A0A1H5L150)
  3'-dephospho-CoA + ATP = ADP + CoA + H(+) [RHEA:18245]

Pathway: coenzyme A biosynthesis (cofactor biosynthesis) in Salinimicrobium catena.
